Protein modification > phosphorylation > protein aspartate phosphatase superfamily > FCP phosphatase families > subcluster D phosphatase
Carica papaya, MapMan bin assignment (PLAZA 5.0)

Identifier: 18.4.26.1.2
Parent bin: Protein modification > phosphorylation > protein aspartate phosphatase superfamily > FCP phosphatase families

Genes assigned to this bin (1):
- Cpa.g.sc124.11
